Pathway: Vancomycin resistance - Mixta calida
KEGG pathway pcd01502
Organism: Mixta calida (Prokaryotes > Bacteria > Enterobacteria > Mixta)
Projected from a reference pathway through KEGG orthologs, so not all of it need apply to this organism.
Class: Human Diseases > Drug resistance: antimicrobial

## Genes
C2E16_16920: D-alanyl-D-alanine dipeptidase [K08641; EC 3.4.13.22]
ddl (C2E16_04255): D-alanine--D-alanine ligase [K01921; EC 6.3.2.4]
alr (C2E16_11460): alanine racemase [K01775; EC 5.1.1.1]
C2E16_04225: UDP-N-acetylmuramoyl-tripeptide--D-alanyl-D-alanine ligase [K01929; EC 6.3.2.10]
C2E16_04230: phospho-N-acetylmuramoyl-pentapeptide-transferase [K01000; EC 2.7.8.13]
murG (C2E16_04245): undecaprenyldiphospho-muramoylpentapeptide beta-N-acetylglucosaminyltransferase [K02563; EC 2.4.1.227]
